Murein Biosynthesis in Amycolatopsis balhimycina FH 1894 DSM 44591
Subsystem of EMBL GEMs Amycolatopsis balhimycina FH 1894 DSM 44591, a genome-scale metabolic model of Amycolatopsis balhimycina FH 1894 DSM 44591. It holds 10 reactions and 7 genes.
The model file names no subsystems; reactions are grouped by the subsystem or pathway that their identifiers have in BiGG, VMH, KEGG or MetaCyc, so a group may be only a fragment of its pathway.

1. Murein D,D-carboxypeptidase (murein5p3p) (periplasm) (MDDCP5pp), EC 3.4.16.4
   H2O + Two linked disacharide pentapeptide and tripeptide murein units (uncrosslinked, middle of chain) → D-Alanine + Two linked disacharide tetrapeptide and tripeptide murein units (uncrosslinked, middle of chain)  (periplasm)
   Genes: WP_020641960.1 or WP_020647373.1

2. Murein polymerizing transglycosylase (MPTG)
   2 Undecaprenyl-diphospho-N-acetylmuramoyl-(N-acetylglucosamine)-L-ala-D-glu-meso-2,6-diaminopimeloyl-D-ala-D-ala [cytosol] → 2 H+ [cytosol] + 2 Undecaprenyl diphosphate [cytosol] + Two linked disacharide pentapeptide murein units (uncrosslinked, middle of chain) [periplasm]
   Genes: WP_020642054.1 or WP_020644335.1 or WP_020646169.1 or (WP_020642054.1 and WP_020645352.1) or (WP_020645352.1 and WP_020646169.1)

3. Murein crosslinking transpeptidase 1A:(A2pm->D-ala) (periplasm) (MCTP1App)
   Two linked disacharide pentapeptide murein units (uncrosslinked, middle of chain) → D-Alanine + Two disacharide linked murein units, pentapeptide crosslinked tetrapeptide (A2pm->D-ala) (middle of chain)  (periplasm)
   Genes: WP_020642054.1 or WP_020642631.1 or WP_020646169.1

4. Murein D,D-carboxypeptidase (murein5px4p) (periplasm) (MDDCP1pp), EC 3.4.16.4
   H2O + Two disacharide linked murein units, pentapeptide crosslinked tetrapeptide (A2pm->D-ala) (middle of chain) → D-Alanine + Two disacharide linked murein units, tetrapeptide corsslinked tetrapeptide (A2pm->D-ala) (middle of chain)  (periplasm)
   Genes: WP_020641960.1 or WP_020647373.1

5. Murein crosslinking transpeptidase 1B:(A2pm->A2pm) (periplasm) (MCTP1Bpp)
   Two linked disacharide pentapeptide murein units (uncrosslinked, middle of chain) → D-Alanyl-D-alanine + Two disacharide linked murein units, pentapeptide corsslinked tripeptide (A2pm->A2pm) (middle of chain)  (periplasm)
   Genes: WP_020642054.1 or WP_020642631.1 or WP_020646169.1

6. Murein D,D-carboxypeptidase (murein5p5p) (periplasm) (MDDCP3pp), EC 3.4.16.4
   H2O + Two linked disacharide pentapeptide murein units (uncrosslinked, middle of chain) → D-Alanine + Two linked disacharide pentapeptide and tetrapeptide murein units (uncrosslinked, middle of chain)  (periplasm)
   Genes: WP_020641960.1 or WP_020647373.1

7. Murein D,D-carboxypeptidase (murein5p4p) (periplasm) (MDDCP4pp), EC 3.4.16.4
   H2O + Two linked disacharide pentapeptide and tetrapeptide murein units (uncrosslinked, middle of chain) → D-Alanine + Two linked disacharide tetrapeptide murein units (uncrosslinked, middle of chain)  (periplasm)
   Genes: WP_020641960.1 or WP_020647373.1

8. Murein polymerizing transglycosylase 2 (three linked units) (MPTG2)
   Undecaprenyl-diphospho-N-acetylmuramoyl-(N-acetylglucosamine)-L-ala-D-glu-meso-2,6-diaminopimeloyl-D-ala-D-ala [cytosol] + Two linked disacharide pentapeptide murein units (uncrosslinked, middle of chain) [periplasm] → H+ [cytosol] + Undecaprenyl diphosphate [cytosol] + Three linked disacharide pentapeptide murein units (uncrosslinked, middle of chain) [periplasm]
   Genes: WP_020642054.1 or WP_020646169.1 or (WP_020642054.1 and WP_020645352.1) or (WP_020645352.1 and WP_020646169.1)

9. Murein crosslinking transpeptidase 1A:(A2pm->D-ala) (periplasm) (MCTP2App)
   Three linked disacharide pentapeptide murein units (uncrosslinked, middle of chain) → 2 D-Alanine + Three disacharide linked murein units (pentapeptide crosslinked tetrapeptide (A2pm->D-ala) tetrapeptide corsslinked tetrapeptide (A2pm->D-ala)) (middle of chain)  (periplasm)
   Genes: WP_020642054.1 or WP_020642631.1 or WP_020646169.1

10. Murein D,D-carboxypeptidase (murein5px4px4p) (periplasm) (MDDCP2pp), EC 3.4.16.4
   H2O + Three disacharide linked murein units (pentapeptide crosslinked tetrapeptide (A2pm->D-ala) tetrapeptide corsslinked tetrapeptide (A2pm->D-ala)) (middle of chain) → D-Alanine + Three disacharide linked murein units (tetrapeptide crosslinked tetrapeptide (A2pm->D-ala) & tetrapeptide corsslinked tetrapeptide (A2pm->D-ala)) (middle of chain)  (periplasm)
   Genes: WP_020641960.1 or WP_020647373.1